A KEGG organism pathway
Organism: Ursus americanus (American black bear) (Eukaryotes > Animals > Mammals > Carnivora)
Projected from a reference pathway through KEGG orthologs, so not all of it need apply to this organism.

Reactions:
- L-Selenocysteine => L-Alanine + Hydrogen selenide. L-Selenocysteine + Reduced acceptor <=> Hydrogen selenide + L-Alanine + Acceptor (R03599, EC 4.4.1.16). Catalysed by selenocysteine lyase: SCLY (123790021).
- Hydrogen selenide => Selenophosphoric acid. ATP + Hydrogen selenide + H2O <=> AMP + Selenophosphoric acid + Orthophosphate (R03595, EC 2.7.9.3). Catalysed by selenide, water dikinase: SEPHS2 (123784638), SEPHS1 (123786101).
- O-Phosphoseryl-tRNA(Sec) + Selenophosphoric acid => L-Selenocysteinyl-tRNA(Sec). O-Phosphoseryl-tRNA(Sec) + Selenophosphoric acid + H2O <=> L-Selenocysteinyl-tRNA(Sec) + 2 Orthophosphate (R08224, EC 2.9.1.2). Catalysed by O-phospho-L-seryl-tRNASec:L-selenocysteinyl-tRNA synthase: SEPSECS (123775813).
- Selenate => Adenylyl selenate. ATP + Selenate <=> Diphosphate + Adenylyl selenate (R04929, EC 2.7.7.4). Catalysed by 3'-phosphoadenosine 5'-phosphosulfate synthase: PAPSS1 (123793380), PAPSS2 (123795552).
- Se-Methyl-L-selenocysteine => Methaneselenol. Se-Methyl-L-selenocysteine + H2O <=> Pyruvate + Ammonia + Methaneselenol (R09366, EC 4.4.1.1, 4.4.1.13). Catalysed by kynurenine---oxoglutarate transaminase / cysteine-S-conjugate beta-lyase / glutamine---phenylpyruvate transaminase: KYAT1 (123775639), KYAT3 (123795240); cystathionine gamma-lyase: CTH (123795317).
- Se-Methyl-L-selenocysteine => Methylselenopyruvate. Se-Methyl-L-selenocysteine + 4-Methylthio-2-oxobutanoic acid <=> Methylselenopyruvate + L-Methionine (R09373, EC 2.6.1.-). Catalysed by kynurenine---oxoglutarate transaminase / cysteine-S-conjugate beta-lyase / glutamine---phenylpyruvate transaminase: KYAT1, KYAT3.
- L-Selenocystathionine => Selenohomocysteine. L-Selenocystathionine + H2O <=> Selenohomocysteine + Ammonia + Pyruvate (R04941, EC 4.4.1.13). Catalysed by kynurenine---oxoglutarate transaminase / cysteine-S-conjugate beta-lyase / glutamine---phenylpyruvate transaminase: KYAT1, KYAT3.
- Selenohomocysteine => L-Selenomethionine. Selenohomocysteine + 5-Methyltetrahydropteroyltri-L-glutamate <=> L-Selenomethionine + Tetrahydropteroyltri-L-glutamate (R09365, EC 2.1.1.13). Catalysed by 5-methyltetrahydrofolate--homocysteine methyltransferase: MTR (123795524).
- L-Selenomethionine => Methaneselenol. L-Selenomethionine + H2O <=> Methaneselenol + Ammonia + 2-Oxobutanoate (R04770, EC 4.4.1.1). Catalysed by cystathionine gamma-lyase: CTH.
- L-Selenomethionine => Selenomethionyl-tRNA(Met). ATP + L-Selenomethionine + tRNA(Met) <=> AMP + Diphosphate + Selenomethionyl-tRNA(Met) (R04773, EC 6.1.1.10). Catalysed by methionyl-tRNA synthetase: MARS1 (123787212), MARS2 (123798168).
- Selenite => Hydrogen selenide. Hydrogen selenide + 3 NADP+ + 3 H2O <=> Selenite + 3 NADPH + 5 H+ (R03596, EC 1.8.1.9). Catalysed by thioredoxin reductase (NADPH): TXNRD1 (123780882), TXNRD3 (123802001), TXNRD2 (123803606).
- L-Seryl-tRNA(Sec) => O-Phosphoseryl-tRNA(Sec). L-Seryl-tRNA(Sec) + ATP <=> O-Phosphoseryl-tRNA(Sec) + ADP (R08223, EC 2.7.1.164). Catalysed by O-phosphoseryl-tRNA(Sec) kinase: PSTK (123803903).
- Methylselenic acid => Methaneselenol. 2 NADPH + 2 H+ + Methylselenic acid <=> 2 NADP+ + 2 H2O + Methaneselenol (R09372, EC 1.8.1.9). Catalysed by thioredoxin reductase (NADPH): TXNRD1, TXNRD3, TXNRD2.

This pathway is Selenocompound metabolism - Ursus americanus (American black bear).
KEGG pathway uar00450
Class: Metabolism > Metabolism of other amino acids
